Cell wall organisation > cellulose > cellulose synthase complex (CSC) > CSC assembly > regulatory protein (STELLO)
Aquilegia oxysepala, MapMan bin assignment (PLAZA 5.0)

Identifier: 21.1.1.2.1
Parent bin: Cell wall organisation > cellulose > cellulose synthase complex (CSC) > CSC assembly

Genes assigned to this bin (1):
- Aqoxy2G00151
